Oxidoreductases: acting on hydrogen as donors (EC 1.12) in the metabolic network rhea_THEMA of Thermotoga maritima (strain ATCC 43589 / DSM 3109 / JCM 10099 / NBRC 100826 / MSB8)

- hydrogenase (NAD(+), ferredoxin): 2 oxidized [2Fe-2S]-[ferredoxin] + 2 H2 + NAD(+) <=> 2 reduced [2Fe-2S]-[ferredoxin] + NADH [generic compartment 1]. Genes: TM_1426 or TM_1425 or TM_1424. EC 1.12.1.4
